One subsystem of EMBL GEMs Neokomagataea thailandica NBRC 106555, a genome-scale metabolic model of Neokomagataea thailandica NBRC 106555: 6 reactions and 9 genes.
The model file names no subsystems; reactions are grouped by the subsystem or pathway that their identifiers have in BiGG, VMH, KEGG or MetaCyc, so a group may be only a fragment of its pathway.

1. Alanine racemase, EC 5.1.1.1
   L-Alanine <=> D-Alanine  (cytosol)
   Genes: WP_068168066.1

2. D-Amino acid dehydrogenase, EC 1.4.99.1
   D-Alanine + FAD + H2O => FADH2 + Ammonium + Pyruvate  (cytosol)
   Genes: WP_068171637.1

3. L-alanine transaminase, EC 2.6.1.2
   2-Oxoglutarate + L-Alanine <=> L-Glutamate + Pyruvate  (cytosol)
   Genes: WP_068171449.1

4. Aspartate transaminase, EC 2.6.1.1
   2-Oxoglutarate + L-Aspartate <=> L-Glutamate + Oxaloacetate  (cytosol)
   Genes: WP_068168762.1 or WP_068169097.1 or WP_068171272.1 or WP_068173646.1

5. Asparagine synthase (glutamine-hydrolysing), EC 6.3.5.4
   L-Aspartate + ATP + L-Glutamine + H2O => AMP + L-Asparagine + L-Glutamate + H+ + Diphosphate  (cytosol)
   Genes: WP_068172940.1

6. L-aspartate oxidase, EC 1.4.3.2
   L-Aspartate + H2O + O2 => Hydrogen peroxide + Ammonium + Oxaloacetate  (cytosol)
   Genes: WP_068173686.1

Subsystem: Alanine and Aspartate Metabolism